Steroid biosynthesis - Olea europaea var. sylvestris (wild olive)
KEGG pathway oeu00100
Organism: Olea europaea var. sylvestris (wild olive) (Eukaryotes > Plants > Eudicots > Olive family)
Derived from the reference map by orthology, which does not show that the pathway is active here.
Class: Metabolism > Lipid metabolism

Phytosterol biosynthesis, squalene 2,3-epoxide => campesterol/sitosterol (module M00917, complete in this genome)
Step 1: (S)-2,3-Epoxysqualene <=> Cycloartenol (R03200, EC 5.4.99.8). Catalysed by cycloartenol synthase: 111372683, 111372684, 111366072.
Step 2: Cycloartenol => 24-Methylidenecycloartanol. Cycloartenol + S-Adenosyl-L-methionine <=> 24-Methylidenecycloartanol + S-Adenosyl-L-homocysteine (R07481, EC 2.1.1.41). Catalysed by sterol 24-C-methyltransferase: 111410481, 111410482.
Step 3: 24-Methylidenecycloartanol => 3beta-Hydroxy-4beta,14alpha-dimethyl-9beta,19-cyclo-5alpha-ergost-24(24(1))-en-4alpha-carboxylate. 24-Methylidenecycloartanol + 6 Ferrocytochrome b5 + 3 Oxygen + 6 H+ <=> 3beta-Hydroxy-4beta,14alpha-dimethyl-9beta,19-cyclo-5alpha-ergost-24(24(1))-en-4alpha-carboxylate + 6 Ferricytochrome b5 + 4 H2O (R12377, EC 1.14.18.10). Catalysed by plant 4,4-dimethylsterol C-4alpha-methyl-monooxygenase: 111366033, 111391303, 111386563, 111398487.
Step 4: 3beta-Hydroxy-4beta,14alpha-dimethyl-9beta,19-cyclo-5alpha-ergost-24(24(1))-en-4alpha-carboxylate => Cycloeucalenone. 3beta-Hydroxy-4beta,14alpha-dimethyl-9beta,19-cyclo-5alpha-ergost-24(24(1))-en-4alpha-carboxylate + NAD+ <=> Cycloeucalenone + NADH + CO2 + H+ (R12371, EC 1.1.1.418). Catalysed by plant 3beta-hydroxysteroid-4alpha-carboxylate 3-dehydrogenase: 111377242, 111371187, 111377243, 111393378.
Step 5: Cycloeucalenone => Cycloeucalenol. Reaction R12399. No gene is listed for this step.
Step 6: Cycloeucalenol <=> Obtusifoliol (R03775, EC 5.5.1.9). Catalysed by cycloeucalenol cycloisomerase: 111382474.
Step 7: Obtusifoliol => 4alpha-Methyl-5alpha-ergosta-8,14,24(28)-trien-3beta-ol. Obtusifoliol + 3 [Reduced NADPH---hemoprotein reductase] + 3 Oxygen <=> 4alpha-Methyl-5alpha-ergosta-8,14,24(28)-trien-3beta-ol + Formate + 3 [Oxidized NADPH---hemoprotein reductase] + 4 H2O (R05731, EC 1.14.14.154). Catalysed by sterol 14alpha-demethylase: 111401661, 111406212.
Step 8: 4alpha-Methyl-5alpha-ergosta-8,14,24(28)-trien-3beta-ol => 4alpha-Methylfecosterol. 4alpha-Methyl-5alpha-ergosta-8,14,24(28)-trien-3beta-ol + NADPH + H+ <=> 4alpha-Methylfecosterol + NADP+ (R07483, EC 1.3.1.70). Catalysed by Delta14-sterol reductase: 111412755.
Step 9: 4alpha-Methylfecosterol <=> 24-Methylenelophenol (R07484, EC 5.3.3.5). Catalysed by cholestenol Delta-isomerase: 111403674, 111403676.
Step 10: 24-Methylenelophenol => 24-Ethylidenelophenol. S-Adenosyl-L-methionine + 24-Methylenelophenol <=> S-Adenosyl-L-homocysteine + 24-Ethylidenelophenol (R05776, EC 2.1.1.143). Catalysed by 24-methylenesterol C-methyltransferase: 111381992, 111381993, 111412135.
Step 11: 24-Ethylidenelophenol => 4alpha-Carboxy-stigmasta-7,24(24(1))-dien-3beta-ol. 24-Ethylidenelophenol + 6 Ferrocytochrome b5 + 3 Oxygen + 6 H+ <=> 4alpha-Carboxy-stigmasta-7,24(24(1))-dien-3beta-ol + 6 Ferricytochrome b5 + 4 H2O (R12379, EC 1.14.18.11). Catalysed by plant 4alpha-monomethylsterol monooxygenase: 111369663, 111374734.
Step 12: 4alpha-Carboxy-stigmasta-7,24(24(1))-dien-3beta-ol => Avenastenone. 4alpha-Carboxy-stigmasta-7,24(24(1))-dien-3beta-ol + NAD+ <=> Avenastenone + NADH + CO2 + H+ (R12376, EC 1.1.1.418). Catalysed by plant 3beta-hydroxysteroid-4alpha-carboxylate 3-dehydrogenase: 111377242, 111371187, 111377243, 111393378.
Step 13: Avenastenone => Delta7-Avenasterol. Reaction R12401. No gene is listed for this step.
Step 14: Delta7-Avenasterol => 5-Dehydroavenasterol. Delta7-Avenasterol + 2 Ferrocytochrome b5 + Oxygen + 2 H+ <=> 5-Dehydroavenasterol + 2 Ferricytochrome b5 + 2 H2O (R07486, EC 1.14.19.20). Catalysed by Delta7-sterol 5-desaturase: 111401052, 111407991.
Step 15: 5-Dehydroavenasterol <=> Isofucosterol (R07487, EC 1.3.1.21). Catalysed by 7-dehydrocholesterol reductase: 111401765, 111384711.
Step 16: Isofucosterol => beta-Sitosterol. Isofucosterol + NADPH + H+ <=> beta-Sitosterol + NADP+ (R07488, EC 1.3.1.-). Catalysed by Delta24-sterol reductase: 111374973.
Step 17: From the product of step 9: 24-Methylenelophenol => 3beta-Hydroxyergosta-7,24(24(1))-dien-4alpha-carboxylate. 24-Methylenelophenol + 6 Ferrocytochrome b5 + 3 Oxygen + 6 H+ <=> 3beta-Hydroxyergosta-7,24(24(1))-dien-4alpha-carboxylate + 6 Ferricytochrome b5 + 4 H2O (R12378, EC 1.14.18.11). Catalysed by plant 4alpha-monomethylsterol monooxygenase: 111369663, 111374734.
Step 18: 3beta-Hydroxyergosta-7,24(24(1))-dien-4alpha-carboxylate => Episterone. 3beta-Hydroxyergosta-7,24(24(1))-dien-4alpha-carboxylate + NAD+ <=> Episterone + NADH + CO2 + H+ (R12375, EC 1.1.1.418). Catalysed by plant 3beta-hydroxysteroid-4alpha-carboxylate 3-dehydrogenase: 111377242, 111371187, 111377243, 111393378.
Step 19: Episterone => Episterol. Reaction R12400. No gene is listed for this step.
Step 20: Episterol => 5-Dehydroepisterol. Episterol + 2 Ferrocytochrome b5 + Oxygen + 2 H+ <=> 5-Dehydroepisterol + 2 Ferricytochrome b5 + 2 H2O (R07491, EC 1.14.19.20). Catalysed by Delta7-sterol 5-desaturase: 111401052, 111407991.
Step 21: 5-Dehydroepisterol <=> 24-Methylenecholesterol (R07492, EC 1.3.1.21). Catalysed by 7-dehydrocholesterol reductase: 111401765, 111384711.
Step 22: 24-Methylenecholesterol => Campesterol. 24-Methylenecholesterol + NADPH + H+ <=> Campesterol + NADP+ (R07493, EC 1.3.1.-). Catalysed by Delta24-sterol reductase: 111374973.

Cholesterol biosynthesis, FPP => cholesterol (module M00101, partly present)
Step 1: trans,trans-Farnesyl diphosphate => Presqualene diphosphate. 2 trans,trans-Farnesyl diphosphate <=> Diphosphate + Presqualene diphosphate (R00702, EC 2.5.1.21). Catalysed by farnesyl-diphosphate farnesyltransferase: 111412627, 111410086, 111379472, 111374919, 111380678, 111380702.
Step 2: Presqualene diphosphate => Squalene. Presqualene diphosphate + NADPH + H+ <=> Diphosphate + Squalene + NADP+ (R02872, EC 2.5.1.21). Catalysed by farnesyl-diphosphate farnesyltransferase: 111412627, 111410086, 111379472, 111374919, 111380678, 111380702.
Step 3: Squalene => (S)-2,3-Epoxysqualene. Squalene + Oxygen + [Reduced NADPH---hemoprotein reductase] <=> (S)-2,3-Epoxysqualene + [Oxidized NADPH---hemoprotein reductase] + H2O (R02874, EC 1.14.14.17). Catalysed by squalene monooxygenase: 111388896, 111376794, 111390117, 111380881, 111401374, 111410519, 111365439, 111410179, 111365440.
Step 4: (S)-2,3-Epoxysqualene => Lanosterol. Reaction R03199. No gene is listed for this step.
Step 5: Lanosterol => 4,4-Dimethyl-5alpha-cholesta-8,14,24-trien-3beta-ol. Lanosterol + 3 [Reduced NADPH---hemoprotein reductase] + 3 Oxygen <=> 4,4-Dimethyl-5alpha-cholesta-8,14,24-trien-3beta-ol + Formate + 3 [Oxidized NADPH---hemoprotein reductase] + 4 H2O (R05640, EC 1.14.14.154). Catalysed by sterol 14alpha-demethylase: 111401661, 111406212.
Step 6: 4,4-Dimethyl-5alpha-cholesta-8,14,24-trien-3beta-ol => 14-Demethyllanosterol. 14-Demethyllanosterol + NADP+ <=> 4,4-Dimethyl-5alpha-cholesta-8,14,24-trien-3beta-ol + NADPH + H+ (R05639, EC 1.3.1.70). Catalysed by Delta14-sterol reductase: 111412755.
Step 7: 14-Demethyllanosterol => 4alpha-Methylzymosterol-4-carboxylate. Reaction R07509. No gene is listed for this step.
Step 8: 4alpha-Methylzymosterol-4-carboxylate => 3-Keto-4-methylzymosterol. Reaction R07494. No gene is listed for this step.
Step 9: 3-Keto-4-methylzymosterol => 4alpha-Methylzymosterol. Reaction R07495. No gene is listed for this step.
Step 10: 4alpha-Methylzymosterol => 4alpha-Carboxy-5alpha-cholesta-8,24-dien-3beta-ol. Reaction R12403. No gene is listed for this step.
Step 11: 4alpha-Carboxy-5alpha-cholesta-8,24-dien-3beta-ol => Zymosterone. Reaction R12404. No gene is listed for this step.
Step 12: Zymosterone => Zymosterol. Reaction R12405. No gene is listed for this step.
Step 13: Zymosterol <=> 5alpha-Cholest-8-en-3beta-ol. Zymosterol + NADPH + H+ <=> 5alpha-Cholest-8-en-3beta-ol + NADP+ (R07498, EC 1.3.1.72). Catalysed by Delta24-sterol reductase: 111374973.
Step 14: 5alpha-Cholest-8-en-3beta-ol => Lathosterol. Lathosterol <=> 5alpha-Cholest-8-en-3beta-ol (R03353, EC 5.3.3.5). Catalysed by cholestenol Delta-isomerase: 111403674, 111403676.
Step 15: Lathosterol => 7-Dehydrocholesterol. Lathosterol + 2 Ferrocytochrome b5 + Oxygen + 2 H+ <=> 7-Dehydrocholesterol + 2 Ferricytochrome b5 + 2 H2O (R07215, EC 1.14.19.20). Catalysed by Delta7-sterol 5-desaturase: 111401052, 111407991.
Step 16: 7-Dehydrocholesterol => Cholesterol. Cholesterol + NAD+ <=> 7-Dehydrocholesterol + NADH + H+ (R01451, EC 1.3.1.21). Catalysed by 7-dehydrocholesterol reductase: 111401765, 111384711. Alternatively: Cholesterol + NADP+ <=> 7-Dehydrocholesterol + NADPH + H+ (R01456, EC 1.3.1.21). Catalysed by 7-dehydrocholesterol reductase: 111401765, 111384711.

Further reactions
Zymosterol => Fecosterol. S-Adenosyl-L-methionine + Zymosterol <=> S-Adenosyl-L-homocysteine + Fecosterol (R04427, EC 2.1.1.41). Catalysed by sterol 24-C-methyltransferase: 111410481, 111410482.
beta-Sitosterol => Stigmasterol. beta-Sitosterol + NADPH + H+ + Oxygen <=> Stigmasterol + NADP+ + 2 H2O (R07489, EC 1.14.19.41). Catalysed by sterol 22-desaturase: 111407278, 111412227.
Episterol => 5,7,24(28)-Ergostatrienol. Episterol + 2 Ferrocytochrome b5 + Oxygen + 2 H+ <=> 5,7,24(28)-Ergostatrienol + 2 Ferricytochrome b5 + 2 H2O (R07505). Catalysed by Delta7-sterol 5-desaturase: 111401052, 111407991.
24-Methylenecholesterol => 24-epi-Campesterol. 24-Methylenecholesterol + NADPH + H+ <=> 24-epi-Campesterol + NADP+ (R11096, EC 1.3.1.-). Catalysed by Delta24-sterol reductase: 111374973.
24-epi-Campesterol => Brassicasterol. 24-epi-Campesterol + NADPH + H+ + Oxygen <=> Brassicasterol + NADP+ + 2 H2O (R11097, EC 1.14.19.41). Catalysed by sterol 22-desaturase: 111407278, 111412227.
Lanosterol <=> 24,25-Dihydrolanosterol. Lanosterol + NADPH + H+ <=> 24,25-Dihydrolanosterol + NADP+ (R03689, EC 1.3.1.72). Catalysed by Delta24-sterol reductase: 111374973.
Lanosterol => 4,4-Dimethyl-5alpha-cholesta-8,14,24-trien-3beta-ol. Lanosterol + 6 Reduced ferredoxin + 6 H+ + 3 Oxygen <=> 4,4-Dimethyl-5alpha-cholesta-8,14,24-trien-3beta-ol + Formate + 6 Oxidized ferredoxin + 4 H2O (R12323, EC 1.14.15.36). Catalysed by sterol 14alpha-demethylase: 111401661, 111406212.
14-Demethyllanosterol <=> 4,4-Dimethyl-5alpha-cholesta-8-en-3beta-ol. 14-Demethyllanosterol + NADPH + H+ <=> 4,4-Dimethyl-5alpha-cholesta-8-en-3beta-ol + NADP+ (R07499, EC 1.3.1.72). Catalysed by Delta24-sterol reductase: 111374973.
Zymosterol <=> 5alpha-Cholesta-7,24-dien-3beta-ol (R04804, EC 5.3.3.5). Catalysed by cholestenol Delta-isomerase: 111403674, 111403676.
7-Dehydrodesmosterol <=> 7-Dehydrocholesterol. 7-Dehydrodesmosterol + NADPH + H+ <=> 7-Dehydrocholesterol + NADP+ (R07507, EC 1.3.1.72). Catalysed by Delta24-sterol reductase: 111374973.
Lathosterol <=> 5alpha-Cholesta-7,24-dien-3beta-ol. Lathosterol + NADP+ <=> 5alpha-Cholesta-7,24-dien-3beta-ol + NADPH + H+ (R05703, EC 1.3.1.72). Catalysed by Delta24-sterol reductase: 111374973.
Cholesterol <=> Desmosterol. Cholesterol + NADP+ <=> Desmosterol + H+ + NADPH (R01457, EC 1.3.1.72). Catalysed by Delta24-sterol reductase: 111374973.
Cholesterol ester => Cholesterol. Cholesterol ester + H2O <=> Cholesterol + Fatty acid (R01462, EC 3.1.1.13). Catalysed by lysosomal acid lipase/cholesteryl ester hydrolase: 111396908, 111386041, 111409272, 111410150, 111370372, 111387795, 111366406; TAG lipase / steryl ester hydrolase / phospholipase A2 / LPA acyltransferase: 111384488.

Modules complete in this genome
Phytosterol biosynthesis, squalene 2,3-epoxide => campesterol/sitosterol (M00917)
